Organism: Triticum turgidum
Source: MapMan bin assignment (PLAZA 5.0)

Genes assigned to this bin (7):
TRITD6Bv1G215660, TRITD7Av1G083920, TRITD6Bv1G215690, TRITD6Bv1G215830, TRITD6Av1G217370, TRITD7Bv1G058480, TRITD6Av1G217320

MapMan bin: Solute transport > carrier-mediated transport > IT superfamily > phosphate transporter (PHO)
Identifier: 24.2.7.4
Parent bin: Solute transport > carrier-mediated transport > IT superfamily
